Organism: Flavimobilis marinus. Proteins placed by automatic annotation (unreviewed entries).

Sub-pathway: L-serine from 3-phospho-D-glycerate
Step 1 of 3: phosphoglycerate dehydrogenase (EC 1.1.1.95); 2-oxoglutarate reductase (EC 1.1.1.399). Genes: SAMN04488035_0941 (A0A1I2E953)
  (2R)-3-phosphoglycerate + NAD(+) = 3-phosphooxypyruvate + NADH + H(+) [RHEA:12641]
  (R)-2-hydroxyglutarate + NAD(+) = 2-oxoglutarate + NADH + H(+) [RHEA:49612]
Step 2 of 3: phosphoserine transaminase (EC 2.6.1.52). Genes: SAMN04488035_1828 (A0A1I2GLP8)
  O-phospho-L-serine + 2-oxoglutarate = 3-phosphooxypyruvate + L-glutamate [RHEA:14329]
  4-(phosphooxy)-L-threonine + 2-oxoglutarate = (R)-3-hydroxy-2-oxo-4-phosphooxybutanoate + L-glutamate [RHEA:16573]
Step 3 of 3: phosphoserine phosphatase (EC 3.1.3.3). Genes: SAMN04488035_1047 (A0A1I2F0V4)
  O-phospho-D-serine + H2O = D-serine + phosphate [RHEA:24873]
  O-phospho-L-serine + H2O = L-serine + phosphate [RHEA:21208]

Pathway: L-serine biosynthesis (amino-acid biosynthesis) in Flavimobilis marinus.
